A KEGG organism pathway
Organism: Ciconia boyciana (Oriental stork) (Eukaryotes > Animals > Birds > other Neoaves)
Derived from the reference map by orthology, which does not show that the pathway is active here.
Only part of this genome's gene assignments is listed here.

Genes:
- CDC34 (140643623): ubiquitin-conjugating enzyme E2 R [K02207; EC 2.3.2.23]
- UBE2R2 (140650636): ubiquitin-conjugating enzyme E2 R [K02207; EC 2.3.2.23]
- UBA52 (140643553): ubiquitin-large subunit ribosomal protein L40e [K02927]
- RPS27A (140649814): ubiquitin-small subunit ribosomal protein S27Ae [K02977]
- SKP1 (140656458): S-phase kinase-associated protein 1 [K03094]
- TRAF6 (140652657): TNF receptor-associated factor 6 [K03175; EC 2.3.2.27]
- UBA1 (140645512): ubiquitin-activating enzyme E1 [K03178; EC 6.2.1.45]
- UBA7 (140657918): ubiquitin-activating enzyme E1 [K03178; EC 6.2.1.45]
- CUL1 (140648049): cullin 1 [K03347]
- ANAPC1 (140649834): anaphase-promoting complex subunit 1 [K03348]
- ANAPC2 (140661113): anaphase-promoting complex subunit 2 [K03349]
- CDC27 (140662286): anaphase-promoting complex subunit 3 [K03350]
- ANAPC4 (140651790): anaphase-promoting complex subunit 4 [K03351]
- ANAPC5 (140660007): anaphase-promoting complex subunit 5 [K03352]
- CDC16 (140646225): anaphase-promoting complex subunit 6 [K03353]
- ANAPC7 (140660127): anaphase-promoting complex subunit 7 [K03354]
- CDC23 (140656821): anaphase-promoting complex subunit 8 [K03355]
- ANAPC10 (140652092): anaphase-promoting complex subunit 10 [K03357]
- ANAPC11 (140660633): anaphase-promoting complex subunit 11 [K03358]
- BTRC (140655164): F-box and WD-40 domain protein 1/11 [K03362]
- FBXW11 (140656609): F-box and WD-40 domain protein 1/11 [K03362]
- CDC20 (140654172): cell division cycle 20, cofactor of APC complex [K03363]
- FZR1 (140643439): cell division cycle 20-like protein 1, cofactor of APC complex [K03364]
- RBX1 (140654741): E3 ubiquitin-protein ligase RBX1 [K03868; EC 2.3.2.32]
- CUL3 (140654382): cullin 3 [K03869]
- CUL2 (140648507): cullin 2 [K03870]
- VHL (140657881): von Hippel-Lindau disease tumor supressor [K03871]
- ELOC (140647575): elongin-C [K03872]
- ELOB (140645644): elongin-B [K03873]
- SKP2 (140650539): F-box and leucine-rich repeat protein 1 (S-phase kinase-associated protein 2) [K03875]
- MAP3K1 (140650797): mitogen-activated protein kinase kinase kinase 1 [K04416; EC 2.7.11.25]
- SIAH1 (140657163): E3 ubiquitin-protein ligase SIAH1 [K04506; EC 2.3.2.27]
- UBE2L3 (140660103): ubiquitin-conjugating enzyme E2 L3 [K04552; EC 2.3.2.23]
- UBE2J2 (140661500): ubiquitin-conjugating enzyme E2 J2 [K04554; EC 2.3.2.23]
- UBE2G2 (140654957): ubiquitin-conjugating enzyme E2 G2 [K04555; EC 2.3.2.23]
- PRKN (140650084): parkin [K04556; EC 2.3.2.31]
- UBE2K (140652543): ubiquitin-conjugating enzyme (huntingtin interacting protein 2) [K04649; EC 2.3.2.23]
- SMURF1 (140658871): E3 ubiquitin ligase SMURF1/2 [K04678; EC 2.3.2.26]
- SMURF2 (140660615): E3 ubiquitin ligase SMURF1/2 [K04678; EC 2.3.2.26]
- SOCS1 (140658932): suppressor of cytokine signaling 1 [K04694]
- SOCS3 (140660475): suppressor of cytokine signaling 3 [K04696]
- PIAS1 (140655601): E3 SUMO-protein ligase PIAS1 [K04706; EC 2.3.2.-]
- CBL (140661782): E3 ubiquitin-protein ligase CBL [K04707; EC 2.3.2.27]
- XIAP (140658532): E3 ubiquitin-protein ligase XIAP [K04725; EC 2.3.2.27]
- WWP2 (140656825): NEDD4-like E3 ubiquitin-protein ligase WWP2 [K05630; EC 2.3.2.26]
- ITCH (140659343): E3 ubiquitin-protein ligase Itchy [K05632; EC 2.3.2.26]
- WWP1 (140647536): NEDD4-like E3 ubiquitin-protein ligase WWP1 [K05633; EC 2.3.2.26]
- MDM2 (140652474): E3 ubiquitin-protein ligase Mdm2 [K06643; EC 2.3.2.27]
- UBE2C (140659397): ubiquitin-conjugating enzyme E2 C [K06688; EC 2.3.2.23]
- UBE2D3 (140651694): ubiquitin-conjugating enzyme E2 D [K06689; EC 2.3.2.23]
- UBE2D1 (140655250): ubiquitin-conjugating enzyme E2 D [K06689; EC 2.3.2.23]
- UBE2D2 (140656929): ubiquitin-conjugating enzyme E2 D [K06689; EC 2.3.2.23]
- RHOBTB2 (140643978): Rho-related BTB domain-containing protein 1/2 [K07868]
- 140651645: Rho-related BTB domain-containing protein 1/2 [K07868]
- RHOBTB1 (140656058): Rho-related BTB domain-containing protein 1/2 [K07868]
- MID1 (140646103): midline 1 [K08285; EC 2.3.2.27]
- 140659979: ubiquitin B/C [K08770]
- UBB (140660675): ubiquitin B/C [K08770]
- STUB1 (140658801): STIP1 homology and U-box containing protein 1 [K09561; EC 2.3.2.27]
- FBXO2 (140661448): F-box protein 2 [K10099]
- DDB2 (140652979): DNA damage-binding protein 2 [K10140]
- COP1 (140654222): E3 ubiquitin-protein ligase RFWD2 [K10143; EC 2.3.2.27]
- RCHY1 (140651794): RING finger and CHY zinc finger domain-containing protein 1 [K10144; EC 2.3.2.27]
- RRP8 (140646718): F-box and WD-40 domain protein 7 [K10260]
- FBXW7 (140651836): F-box and WD-40 domain protein 7 [K10260]
- FBXW8 (140660049): F-box and WD-40 domain protein 8 [K10264]
- KLHL13 (140658519): kelch-like protein 9/13 [K10447]
- 140661321: kelch-like protein 9/13 [K10447]
- KEAP1 (140645212): kelch-like protein 19 [K10456]
- ERCC8 (140651446): DNA excision repair protein ERCC-8 [K10570]
- DET1 (140655773): de-etiolated-1 [K10571]
- UBE2A (140658474): ubiquitin-conjugating enzyme E2 A [K10573; EC 2.3.2.23]
- UBE2B (140657073): ubiquitin-conjugating enzyme E2 B [K10574; EC 2.3.2.23]
- UBE2G1 (140660709): ubiquitin-conjugating enzyme E2 G1 [K10575; EC 2.3.2.23]
- UBE2H (140649490): ubiquitin-conjugating enzyme E2 H [K10576; EC 2.3.2.23]
- UBE2I (140659110): ubiquitin-conjugating enzyme E2 I [K10577]
- UBE2J1 (140648950): ubiquitin-conjugating enzyme E2 J1 [K10578; EC 2.3.2.23]
- UBE2M (140644614): ubiquitin-conjugating enzyme E2 M [K10579; EC 2.3.2.34]
- UBE2N (140653303): ubiquitin-conjugating enzyme E2 N [K10580; EC 2.3.2.23]
- UBE2O (140660221): ubiquitin-conjugating enzyme E2 O [K10581; EC 2.3.2.24]
- UBE2Q1 (140644185): ubiquitin-conjugating enzyme E2 Q [K10582; EC 2.3.2.23]
- UBE2QL1 (140647883): ubiquitin-conjugating enzyme E2 Q [K10582; EC 2.3.2.23]
- UBE2Q2 (140655512): ubiquitin-conjugating enzyme E2 Q [K10582; EC 2.3.2.23]
- UBE2S (140644675): ubiquitin-conjugating enzyme E2 S [K10583; EC 2.3.2.23]
- UBE2Z (140662573): ubiquitin-conjugating enzyme E2 Z [K10585; EC 2.3.2.23]
- BIRC6 (140649422): baculoviral IAP repeat-containing protein 6 (apollon) [K10586; EC 2.3.2.23]
- UBE3A (140646151): ubiquitin-protein ligase E3 A [K10587; EC 2.3.2.26]
- UBE3B (140659786): ubiquitin-protein ligase E3 B [K10588; EC 2.3.2.26]
- UBE3C (140648536): ubiquitin-protein ligase E3 C [K10589; EC 2.3.2.26]
- TRIP12 (140653810): E3 ubiquitin-protein ligase TRIP12 [K10590; EC 2.3.2.26]
- NEDD4 (140655792): E3 ubiquitin-protein ligase NEDD4 [K10591; EC 2.3.2.26]
- UBR5 (140647465): E3 ubiquitin-protein ligase EDD1 [K10593; EC 2.3.2.26]
- HERC2 (140646145): E3 ubiquitin-protein ligase HERC2 [K10595; EC 2.3.2.26]
- UBE4A (140661789): ubiquitin conjugation factor E4 A [K10596; EC 2.3.2.27]
- UBE4B (140661507): ubiquitin conjugation factor E4 B [K10597; EC 2.3.2.27]
- PPIL2 (140660123): peptidyl-prolyl cis-trans isomerase-like 2 [K10598; EC 5.2.1.8]
- PRPF19 (140653246): pre-mRNA-processing factor 19 [K10599; EC 2.3.2.27]
- UBOX5 (140651648): U-box domain-containing protein 5 [K10600; EC 2.3.2.27]
- SYVN1 (140660303): E3 ubiquitin-protein ligase synoviolin [K10601; EC 2.3.2.27]
- NHLRC1 (140648024): E3 ubiquitin-protein ligase NHLRC1 [K10602; EC 2.3.2.27]
- AIRE (140654236): autoimmune regulator [K10603]
- MGRN1 (140658793): E3 ubiquitin-protein ligase MGRN1 [K10604; EC 2.3.2.27]
- BRCA1 (140662377): breast cancer type 1 susceptibility protein [K10605; EC 2.3.2.27]
- FANCL (140649800): E3 ubiquitin-protein ligase FANCL [K10606; EC 2.3.2.27]
- TRIM32 (140661422): tripartite motif-containing protein 32 [K10607; EC 2.3.2.27]
- TRIM37 (140660830): tripartite motif-containing protein 37 [K10608; EC 2.3.2.27]
- CUL4A (140646239): cullin 4 [K10609]
- CUL4B (140658337): cullin 4 [K10609]
- DDB1 (140653637): DNA damage-binding protein 1 [K10610]
- CUL5 (140646524): cullin 5 [K10612]
- HERC3 (140651632): E3 ubiquitin-protein ligase HERC3 [K10614; EC 2.3.2.26]
- HERC4 (140655301): E3 ubiquitin-protein ligase HERC4 [K10615; EC 2.3.2.26]
- SAE1 (140645452): ubiquitin-like 1-activating enzyme E1 A [K10684; EC 6.2.1.45]
- UBA2 (140656590): ubiquitin-like 1-activating enzyme E1 B [K10685; EC 6.2.1.45]
- UBA3 (140657866): NEDD8-activating enzyme E1 [K10686; EC 6.2.1.64]
- UBE2W (140647577): ubiquitin-conjugating enzyme E2 W [K10688; EC 2.3.2.23, 2.3.2.25]
- UBA6 (140652081): ubiquitin-activating enzyme E1-like protein 2 [K10699; EC 6.2.1.45]
- ANAPC13 (140654574): anaphase-promoting complex subunit 13 [K12456]
- NEDD4L (140650476): E3 ubiquitin-protein ligase NEDD4-like [K13305; EC 2.3.2.26]
- BIRC2 (140646546): baculoviral IAP repeat-containing protein 2/3 [K16060]
- BIRC7 (140659624): baculoviral IAP repeat-containing protein 7/8 [K16061]
- PIAS2 (140650683): E3 SUMO-protein ligase PIAS2 [K16063; EC 2.3.2.-]
- PIAS3 (140644056): E3 SUMO-protein ligase PIAS3 [K16064; EC 2.3.2.-]
- PIAS4 (140643736): E3 SUMO-protein ligase PIAS4 [K16065; EC 2.3.2.27]
- UBE2E1 (140648254): ubiquitin-conjugating enzyme E2 E [K20217; EC 2.3.2.23]
- 140648257: ubiquitin-conjugating enzyme E2 E [K20217; EC 2.3.2.23]
- UBE2E3 (140657559): ubiquitin-conjugating enzyme E2 E [K20217; EC 2.3.2.23]
- ANAPC15 (140646684): anaphase-promoting complex subunit 15 [K25228]
- ANAPC16 (140655340): anaphase-promoting complex subunit 16 [K25229]

Name of this pathway: Ubiquitin mediated proteolysis - Ciconia boyciana (Oriental stork)
KEGG pathway cboy04120
Class: Genetic Information Processing > Folding, sorting and degradation
